RNA processing > pre-mRNA splicing > spliceosome assembly and disassembly > RNA helicase activities > RNA helicase (Prp22)
Capsicum annuum, MapMan bin assignment (PLAZA 5.0)

Identifier: 16.2.7.1.7
Parent bin: RNA processing > pre-mRNA splicing > spliceosome assembly and disassembly > RNA helicase activities

Genes assigned to this bin (1):
- CAN.G900.42
